GMP biosynthesis in Serinibacter salmoneus

Class: Purine metabolism. Proteins placed by automatic annotation (unreviewed entries).

Sub-pathway: GMP from XMP (L-Gln route)
Step 1 of 1: GMP synthase (glutamine-hydrolyzing) (EC 6.3.5.2). Genes: guaA (ATL40_0559, A0A2A9CYB6)
  XMP + L-glutamine + ATP + H2O = GMP + L-glutamate + AMP + diphosphate + 2 H(+) [RHEA:11680]
